Heparan sulfate biosynthesis in Salpingoeca rosetta

Class: Glycan metabolism. Proteins placed by automatic annotation (unreviewed entries).

Member: protein xylosyltransferase (EC 2.4.2.26). Genes: PTSG_04029 (F2U7K4)
  L-seryl-[protein] + UDP-alpha-D-xylose = 3-O-(beta-D-xylosyl)-L-seryl-[protein] + UDP + H(+) [RHEA:50192]
